Organism: Chara braunii
Source: MapMan bin assignment (PLAZA 5.0)

Genes assigned to this bin (3):
- CBR_g41453
- CBR_g135
- CBR_g133

MapMan bin: Solute transport > carrier-mediated transport > MFS superfamily > sugar transporter (SUT/SUC)
Identifier: 24.2.2.4
Parent bin: Solute transport > carrier-mediated transport > MFS superfamily
